Organism: Daucus carota
Source: MapMan bin assignment (PLAZA 5.0)

Genes assigned to this bin (1):
- DCAR_024432

MapMan bin: Chromatin organisation > organelle machinery > plastid nucleoid-associated activities > regulatory protein (TCP34)
Identifier: 12.6.2.2
Parent bin: Chromatin organisation > organelle machinery > plastid nucleoid-associated activities
